Organism: Homo sapiens
Evidence: text mining, prediction, high-throughput screens or automatic expansion of pathway diagrams; not curated as such by hand

Text-mined or predicted regulation:
- Transcription factors without a cited paper, each regulates transcription of [this gene product]: CTCF, PRDM14, TFAP2C [PAZAR, DoRothEA confidence D]; EP300, FOSL2, GABPA, JUND, REST, SPI1 [ENCODE-proximal]; SP2 [ReMap, DoRothEA confidence D]; STAT1 [HOCOMOCO, PAZAR, DoRothEA confidence C]

Target: TMEM216
Identifier: Q9P0N5
Protein name: Transmembrane protein 216